UDP-N-acetyl-alpha-D-glucosamine biosynthesis in Calcarius ornatus

Class: Nucleotide-sugar biosynthesis. Proteins placed by automatic annotation (unreviewed entries).

Sub-pathway: N-acetyl-alpha-D-glucosamine 1-phosphate from alpha-D-glucosamine 6-phosphate (route I)
Step 1 of 2: glucosamine-phosphate N-acetyltransferase (EC 2.3.1.4). Genes: Gnpnat1 (CALORN_R14320, A0A852AXF0)
  D-glucosamine 6-phosphate + acetyl-CoA = N-acetyl-D-glucosamine 6-phosphate + CoA + H(+) [RHEA:10292]
Step 2 of 2: phosphoacetylglucosamine mutase (EC 5.4.2.3). Genes: Pgm3 (CALORN_R10761, A0A851ZR93)
  N-acetyl-alpha-D-glucosamine 1-phosphate = N-acetyl-D-glucosamine 6-phosphate [RHEA:23804]

Sub-pathway: alpha-D-glucosamine 6-phosphate from D-fructose 6-phosphate
Step 1 of 1: glutamine--fructose-6-phosphate transaminase (isomerizing) (EC 2.6.1.16). Genes: Gfpt2 (CALORN_R13316, A0A851ZW97), Gfpt1 (CALORN_R04092, A0A852ADF0)
  D-fructose 6-phosphate + L-glutamine = D-glucosamine 6-phosphate + L-glutamate [RHEA:13237]
